Cell wall organisation > cutin and suberin > cuticular lipid formation > acyl-reduction pathway
Tarenaya hassleriana, MapMan bin assignment (PLAZA 5.0)

Identifier: 21.9.1.6
Parent bin: Cell wall organisation > cutin and suberin > cuticular lipid formation
Child terms with annotated genes: Cell wall organisation > cutin and suberin > cuticular lipid formation > acyl-reduction pathway > fatty acyl CoA reductase (4); Cell wall organisation > cutin and suberin > cuticular lipid formation > acyl-reduction pathway > wax ester synthase and diacylglycerol acyltransferase (7)

Cell wall organisation > cutin and suberin > cuticular lipid formation > acyl-reduction pathway > fatty acyl CoA reductase (4):
- THA.LOC104810913
- THA.LOC104810912
- THA.LOC104799544
- THA.LOC104799545

Cell wall organisation > cutin and suberin > cuticular lipid formation > acyl-reduction pathway > wax ester synthase and diacylglycerol acyltransferase (7):
THA.LOC104798894, THA.LOC104799976, THA.LOC104799977, THA.LOC104811919, THA.LOC104811920, THA.LOC104821371, THA.LOC104825144
